One subsystem of EMBL GEMs Scytonema hofmannii PCC 7110, a genome-scale metabolic model of Scytonema hofmannii PCC 7110: 31 reactions and 37 genes.
The model file names no subsystems; reactions are grouped by the subsystem or pathway that their identifiers have in BiGG, VMH, KEGG or MetaCyc, so a group may be only a fragment of its pathway.

reaction | equation | compartment | EC | gene rule | PMID
Adenosylmethionine decarboxylase | S-Adenosyl-L-methionine + H+ => S-Adenosylmethioninamine + CO2 | cytosol | 4.1.1.50 | WP_033334787.1 | -
Spermidine synthase | S-Adenosylmethioninamine + Putrescine => 5-Methylthioadenosine + H+ + Spermidine | cytosol | 2.5.1.16 | WP_017745825.1 | -
Methylthioadenosine nucleosidase | 5-Methylthioadenosine + H2O => 5-Methylthio-D-ribose + Adenine | cytosol | 3.2.2.9 | WP_017749752.1 or WP_017750130.1 | -
5  methylthioadenosine phosphorylase | 5-Methylthioadenosine + Phosphate => Adenine + 5-Methylthio-5-deoxy-D-ribose 1-phosphate | cytosol | 2.4.2.28 | WP_017749294.1 | -
5-methylthioribose-1-phosphate isomerase | 5-Methylthio-5-deoxy-D-ribose 1-phosphate <=> 5-Methylthio-5-deoxy-D-ribulose 1-phosphate | cytosol | 5.3.1.23 | WP_017749466.1 | -
5-Methylthio-5-deoxy-D-ribulose 1-phosphate dehydratase | 5-Methylthio-5-deoxy-D-ribulose 1-phosphate => H2O + 2,3-diketo-5-methylthio-1-phosphopentane | cytosol | 4.2.1.109 | WP_017747747.1 | -
2,3-diketo-5-methylthio-1-phosphopentane degradation reaction | H2O + O2 + 2,3-diketo-5-methylthio-1-phosphopentane => Formate + 2 H+ + Phosphate + 2-keto-4-methylthiobutyrate | cytosol | - | - | -
2-keto-4-methylthiobutyrate transamination | L-Glutamate + 2-keto-4-methylthiobutyrate => 2-Oxoglutarate + L-Methionine | cytosol | 2.6.1.5, 2.6.1.57 | WP_081402989.1 | -
4-aminobutyrate transaminase | 4-Aminobutanoate + 2-Oxoglutarate => L-Glutamate + Succinic semialdehyde | cytosol | 2.6.1.19 | WP_017743244.1 or WP_017744084.1 or WP_026135330.1 | -
N-acetylglutamate synthase | Acetyl-CoA + L-Glutamate => N-Acetyl-L-glutamate + CoA + H+ | cytosol | 2.3.1.1 | WP_017740046.1 or WP_017748178.1 or WP_017749301.1 | -
Acetylglutamate kinase | N-Acetyl-L-glutamate + ATP => N-Acetyl-L-glutamyl 5-phosphate + ADP | cytosol | 2.7.2.8 | WP_017740683.1 | -
N-acetyl-g-glutamyl-phosphate reductase | N-Acetyl-L-glutamate 5-semialdehyde + NADP+ + Phosphate <=> N-Acetyl-L-glutamyl 5-phosphate + H+ + NADPH | cytosol | 1.2.1.38 | WP_017745692.1 or WP_017747391.1 | -
Acetylornithine transaminase | N2-Acetyl-L-ornithine + 2-Oxoglutarate <=> N-Acetyl-L-glutamate 5-semialdehyde + L-Glutamate | cytosol | 2.6.1.11 | WP_017744084.1 or WP_026135330.1 | -
N-acetylornithine deacetylase | N-Acetyl-L-glutamate 5-semialdehyde + H2O => Acetate + L-Glutamate 5-semialdehyde | cytosol | - | - | -
Glutamate 5-kinase | ATP + L-Glutamate => ADP + L-Glutamate 5-phosphate | cytosol | 2.7.2.11 | WP_017746355.1 or WP_017749442.1 | -
Glutamate-5-semialdehyde dehydrogenase | L-Glutamate 5-phosphate + H+ + NADPH => L-Glutamate 5-semialdehyde + NADP+ + Phosphate | cytosol | 1.2.1.41 | WP_017746979.1 or WP_051077139.1 | -
Succinate-semialdehyde dehydrogenase (NADP) | H2O + NADP+ + Succinic semialdehyde => 2 H+ + NADPH + Succinate | cytosol | 1.2.1.79 | WP_017742146.1 or WP_017746334.1 | -
Ornithine transaminase | 2-Oxoglutarate + Ornithine => L-Glutamate + L-Glutamate 5-semialdehyde | cytosol | 2.6.1.13 | WP_017739775.1 or WP_017744084.1 | -
Putrescine Transaminase | 2-Oxoglutarate + Putrescine => 4-Aminobutanal + L-Glutamate | cytosol | 2.6.1.82 | WP_017739775.1 or WP_017744084.1 | -
Aminobutyraldehyde dehydrogenase | 4-Aminobutanal + H2O + NAD+ => 4-Aminobutanoate + 2 H+ + NADH | cytosol | 1.2.1.3 | WP_017740423.1 or WP_017746980.1 | -
Carbamoyl-phosphate synthase (glutamine-hydrolysing) | 2 ATP + L-Glutamine + H2O + Bicarbonate => 2 ADP + Carbamoyl phosphate + L-Glutamate + 2 H+ + Phosphate | cytosol | 6.3.5.5 | WP_017742864.1 and WP_026134896.1 | -
Ornithine carbamoyltransferase | Carbamoyl phosphate + Ornithine <=> L-Citrulline + H+ + Phosphate | cytosol | 2.1.3.3 | WP_017750044.1 | -
Argininosuccinate synthase | L-Aspartate + ATP + L-Citrulline => AMP + N(omega)-(L-Arginino)succinate + H+ + Diphosphate | cytosol | 6.3.4.5 | WP_017745184.1 | -
Argininosuccinate lyase | N(omega)-(L-Arginino)succinate <=> L-Arginine + Fumarate | cytosol | 4.3.2.1 | WP_026134586.1 | -
Arginine decarboxylase | L-Arginine + H+ => Agmatine + CO2 | cytosol | 4.1.1.19 | WP_017740660.1 | -
Agmatinase | Agmatine + H2O => Putrescine + Urea | cytosol | 3.5.3.11 | WP_017742650.1 or WP_017747631.1 | -
Ornithine Decarboxylase | H+ + Ornithine => CO2 + Putrescine | cytosol | 4.1.1.17 | WP_017747294.1 | -
1-pyrroline-5-carboxylate dehydrogenase | 1-Pyrroline-5-carboxylate + 2 H2O + NAD+ => L-Glutamate + H+ + NADH | cytosol | 1.5.1.12 | WP_017745982.1 | -
Pyrroline-5-carboxylate reductase | 1-Pyrroline-5-carboxylate + 2 H+ + NADPH => NADP+ + L-Proline | cytosol | 1.5.1.2 | WP_017742426.1 | -
Proline dehydrogenase | FAD + L-Proline => 1-Pyrroline-5-carboxylate + FADH2 + H+ | cytosol | 1.5.99.8 | WP_017745982.1 | -
Pyrroline-5-carboxylate reductase(nadh) | 1-Pyrroline-5-carboxylate + 2 H+ + NADH => NAD+ + L-Proline | cytosol | 1.5.99.8 | WP_017742426.1 | -

Subsystem: Arginine and proline metabolism